Adenosylcobalamin biosynthesis in Micromonospora arida

Class: Cofactor biosynthesis. Proteins placed by automatic annotation (unreviewed entries).

Sub-pathway: cob(II)yrinate a,c-diamide from precorrin-2 (aerobic route)
Step 9 of 10: hydrogenobyrinic acid a,c-diamide synthase (glutamine-hydrolyzing) (EC 6.3.5.9). Genes: cobB (DLJ58_04460, A0A3N9Y1F7)
  hydrogenobyrinate + 2 L-glutamine + 2 ATP + 2 H2O = hydrogenobyrinate a,c-diamide + 2 L-glutamate + 2 ADP + 2 phosphate + 2 H(+) [RHEA:12544]

Sub-pathway: cob(II)yrinate a,c-diamide from sirohydrochlorin (anaerobic route)
Step 6 of 10: cobalt-precorrin-5B (C(1))-methyltransferase (EC 2.1.1.195). Genes: cbiD (DLJ58_04445, A0A3N9XJ60)
  Co-precorrin-5B + S-adenosyl-L-methionine = Co-precorrin-6A + S-adenosyl-L-homocysteine [RHEA:26285]

Sub-pathway: adenosylcobalamin from cob(II)yrinate a,c-diamide
Step 2 of 7: corrinoid adenosyltransferase (EC 2.5.1.17). Genes: DLJ58_17035 (A0A3N9XQ01)
  2 cob(II)yrinate a,c diamide + reduced [electron-transfer flavoprotein] + 2 ATP = 2 adenosylcob(III)yrinate a,c-diamide + 2 triphosphate + oxidized [electron-transfer flavoprotein] + 3 H(+) [RHEA:11528]
  2 cob(II)alamin + reduced [electron-transfer flavoprotein] + 2 ATP = 2 adenosylcob(III)alamin + 2 triphosphate + oxidized [electron-transfer flavoprotein] + 3 H(+) [RHEA:28671]
Step 5 of 7: adenosylcobinamide-phosphate guanylyltransferase (EC 2.7.7.62); adenosylcobinamide kinase (EC 2.7.1.156). Genes: DLJ58_00495 (A0A3N9XR48)
  adenosylcob(III)inamide phosphate + GTP + H(+) = adenosylcob(III)inamide-GDP + diphosphate [RHEA:22712]
  adenosylcob(III)inamide + GTP = adenosylcob(III)inamide phosphate + GDP + H(+) [RHEA:15765]
  adenosylcob(III)inamide + ATP = adenosylcob(III)inamide phosphate + ADP + H(+) [RHEA:15769]
Step 7 of 7: adenosylcobinamide-GDP ribazoletransferase (EC 2.7.8.26). Genes: cobS (DLJ58_00500, A0A3N9XQP1)
  alpha-ribazole + adenosylcob(III)inamide-GDP = adenosylcob(III)alamin + GMP + H(+) [RHEA:16049]
  alpha-ribazole 5'-phosphate + adenosylcob(III)inamide-GDP = adenosylcob(III)alamin 5'-phosphate + GMP + H(+) [RHEA:23560]

Not placed at a step:
Other members. Genes: cobQ (DLJ58_29390, A0A3N9WRX7), cobM (DLJ58_04450, A0A3N9XJ58), cobI (DLJ58_04455, A0A3N9XJ69), DLJ58_04425 (A0A3N9XJ73), DLJ58_04440 (A0A3N9XJI2), DLJ58_00360 (A0A3N9XRS9), cobJ (DLJ58_04435, A0A3N9XZV2)
